Organism: Rattus norvegicus (translated from human by orthology)

Regulation collected from pathway and interaction resources:
Binding partners, no direction known: [this gene product] [HINT, HPRD, InnateDB; PMID 15140887, 16354652, 16641493]

Target: Pglyrp3
Identifier: A0A0G2QC26